One subsystem of ecMitoYeast_batch (mitoYeast-GEM), a genome-scale metabolic model of Saccharomyces cerevisiae S288C: 21 reactions and 13 genes.

1. aldehyde dehydrogenase (acetylaldehyde, NAD) (No1)
   acetaldehyde + H2O + NAD + 7.7375e-06 holo_prot_P46367 → acetate + 2 H+ + NADH  (mitochondrion)
   Genes: ALD4

2. aldehyde dehydrogenase (acetylaldehyde, NADP) (arm)
   acetaldehyde + H2O + NADP(+) → pmet_r_0175  (mitochondrion)
   Genes: ALD5 or ALD4

3. aldehyde dehydrogenase (acetylaldehyde, NADP) (No1)
   7.7375e-06 holo_prot_P40047 + pmet_r_0175 → acetate + 2 H+ + NADPH  (mitochondrion)
   Genes: ALD5

4. aldehyde dehydrogenase (acetylaldehyde, NADP) (No2)
   7.7375e-06 holo_prot_P46367 + pmet_r_0175 → acetate + 2 H+ + NADPH  (mitochondrion)
   Genes: ALD4

5. aldehyde dehydrogenase (indole-3-acetaldehyde, NAD) (No1)
   H2O + indol-3-ylacetaldehyde + NAD + 3.9085e-06 holo_prot_P46367 → 2 H+ + indole-3-acetate + NADH  (mitochondrion)
   Genes: ALD4

6. aldehyde dehydrogenase (indole-3-acetaldehyde, NADP) (arm)
   H2O + indol-3-ylacetaldehyde + NADP(+) → pmet_r_0178  (mitochondrion)
   Genes: ALD5 or ALD4

7. aldehyde dehydrogenase (indole-3-acetaldehyde, NADP) (No1)
   3.9085e-06 holo_prot_P40047 + pmet_r_0178 → 2 H+ + indole-3-acetate + NADPH  (mitochondrion)
   Genes: ALD5

8. aldehyde dehydrogenase (indole-3-acetaldehyde, NADP) (No2)
   3.9085e-06 holo_prot_P46367 + pmet_r_0178 → 2 H+ + indole-3-acetate + NADPH  (mitochondrion)
   Genes: ALD4

9. Aminobutyraldehyde dehydrogenase (No1)
   4-aminobutanal + H2O + NAD + 3.9085e-06 holo_prot_P46367 → gamma-aminobutyrate + 2 H+ + NADH  (mitochondrion)
   Genes: ALD4

10. saccharopine dehydrogenase (NADP, L-glutamate forming) (No1)
   H+ + L-allysine + L-glutamate + NADPH + 8.4748e-07 holo_prot_P38999 → H2O + L-saccharopine + NADP(+)  (cytoplasm)
   Genes: LYS9

11. saccharopine dehydrogenase (NAD, L-lysine forming) (No1)
   H2O + L-saccharopine + NAD + 1.4775e-05 holo_prot_P38998 → 2-oxoglutarate + H+ + L-lysine + NADH  (cytoplasm)
   Genes: LYS1

12. aldehyde dehydrogenase (acetaldehyde, NADP) (No1)
   acetaldehyde + H2O + NADP(+) + 1.2626e-05 holo_prot_P54115 → acetate + 2 H+ + NADPH  (cytoplasm)
   Genes: ALD6

13. aldehyde dehydrogenase (indole-3-acetaldehyde, NADP) (No1)
   H2O + indol-3-ylacetaldehyde + NADP(+) + 1.2626e-05 holo_prot_P54115 → 2 H+ + indole-3-acetate + NADPH  (cytoplasm)
   Genes: ALD6

14. succinate-semialdehyde dehydrogenase (NADP) (No1)
   H2O + NADP(+) + succinic semialdehyde + 0.000466012 holo_prot_P38067 → 2 H+ + NADPH + succinate  (cytoplasm)
   Genes: UGA2

15. acetyl-CoA C-acetyltransferase (No1)
   2 acetyl-CoA + 3.0864e-07 holo_prot_P41338 → acetoacetyl-CoA + CoA  (cytoplasm)
   Genes: ERG10

16. acetyl-CoA C-acetyltransferase (reversible) (No1)
   acetoacetyl-CoA + CoA + 5.5556e-11 holo_prot_P41338 → 2 acetyl-CoA  (cytoplasm)
   Genes: ERG10

17. glycine-cleavage complex (lipoamide) (arm)
   dihydrolipoamide + NAD → pmet_r_0505  (mitochondrion)
   Genes: (GCV3 and GCV1 and LPD1 and GCV2) or (KGD2 and LPD1 and KGD1)

18. glycine-cleavage complex (lipoamide) (No1)
   3.0899e-07 holo_prot_P39726 + 3.0899e-07 holo_prot_P09624 + 3.0899e-07 holo_prot_P48015 + 3.0899e-07 holo_prot_P49095 + pmet_r_0505 → H+ + lipoamide + NADH  (mitochondrion)
   Genes: GCV3 and GCV1 and LPD1 and GCV2

19. oxoglutarate dehydrogenase (lipoamide) (No1)
   2-oxoglutarate + H+ + lipoamide + 4.996e-06 holo_prot_P19262 + 4.996e-06 holo_prot_P09624 + 4.996e-06 holo_prot_P20967 → CO2 + S(8)-succinyldihydrolipoamide  (mitochondrion)
   Genes: KGD2 and LPD1 and KGD1

20. oxoglutarate dehydrogenase (dihydrolipoamide S-succinyltransferase) (No1)
   CoA + S(8)-succinyldihydrolipoamide + 4.996e-06 holo_prot_P19262 + 4.996e-06 holo_prot_P09624 + 4.996e-06 holo_prot_P20967 → dihydrolipoamide + succinyl-CoA  (mitochondrion)
   Genes: KGD2 and LPD1 and KGD1

21. glycine-cleavage complex (lipoamide) (No2)
   9.992e-06 holo_prot_P19262 + 9.992e-06 holo_prot_P09624 + 9.992e-06 holo_prot_P20967 + pmet_r_0505 → H+ + lipoamide + NADH  (mitochondrion)
   Genes: KGD2 and LPD1 and KGD1

Subsystem: Lysine degradation